Pathway: Amoebiasis - Dictyostelium discoideum (cellular slime mold)
KEGG pathway ddi05146
Organism: Dictyostelium discoideum (cellular slime mold) (Eukaryotes > Protists > Amoebozoa > Dictyostelia)
The steps and any description are KEGG's general ones. This genome's genes are matched to them by orthology.
Class: Human Diseases > Infectious disease: parasitic

Entamoeba histolytica, an extracellular protozoan parasite is a human pathogen that invades the intestinal epithelium. Infection occurs on ingestion of contaminated water and food. The pathogenesis of amoebiasis begins with parasite attachment and disruption of the intestinal mucus layer, followed by apoptosis of host epithelial cells. Intestinal tissue destruction causes severe dysentery and ulcerations in amoebic colitis. Several amoebic proteins such as lectins, cysteine proteineases, and amoebapores are associated with the invasion process. The parasite can cause extraintestinal infection like amoebic liver abscess by evading immune response.

[Interactions and regulation (reference wiring, genes placed by orthology)]
* pikF group (pikF, pikC, pikA, pikG, pikB) indirectly activates Hydrogen peroxide.

[Genes]
* pikF (DDB_G0268548): phosphatidylinositol 3-kinase [K00922; EC 2.7.1.153]
* pikC (DDB_G0275011): phosphatidylinositol-4,5-diphosphate 3-kinase [K00922; EC 2.7.1.153]
* pikA (DDB_G0278727): phosphatidylinositol-4,5-diphosphate 3-kinase [K00922; EC 2.7.1.153]
* pikG (DDB_G0282625): phosphatidylinositol 3-kinase [K00922; EC 2.7.1.153]
* pikB (DDB_G0283081): phosphatidylinositol-4,5-diphosphate 3-kinase [K00922; EC 2.7.1.153]
* pkaC (DDB_G0283907): PKA family protein kinase [K04345; EC 2.7.11.11]
* DDB_G0284029: PKA family protein kinase [K04345; EC 2.7.11.11]
* abpA (DDB_G0268632): actin binding protein [K05699]
* vinA (DDB_G0285939): vinculin [K05700]
* rab5A (DDB_G0271984): Rab GTPase [K07889]
* rab7A (DDB_G0269236): Rab GTPase [K07897; EC 3.6.5.2]
* rab32D (DDB_G0285051): Rab GTPase [K07897; EC 3.6.5.2]
* rab7B (DDB_G0287553): Rab GTPase [K07897; EC 3.6.5.2]
* rabO (DDB_G0290407): Rab GTPase [K07897; EC 3.6.5.2]
